# Biosynthesis of unsaturated fatty acids - Nanorana parkeri (Xizang Plateau frog)
KEGG pathway npr01040
Organism: Nanorana parkeri (Xizang Plateau frog) (Eukaryotes > Animals > Amphibians > Anura)
The steps and any description are KEGG's general ones. This genome's genes are matched to them by orthology.
Class: Metabolism > Lipid metabolism

beta-Oxidation, peroxisome, VLCFA (module M00861, complete in this genome):
1. (6Z,9Z,12Z,15Z,18Z,21Z)-Tetracosahexaenoyl-CoA => (2E,6Z,9Z,12Z,15Z,18Z,21Z)-Tetracosaheptaenoyl-CoA. (6Z,9Z,12Z,15Z,18Z,21Z)-Tetracosahexaenoyl-CoA + Oxygen <=> (2E,6Z,9Z,12Z,15Z,18Z,21Z)-Tetracosaheptaenoyl-CoA + Hydrogen peroxide (R07934, EC 1.3.3.6). Catalysed by acyl-CoA oxidase: ACOX3 (108785824), ACOX1 (108800482).
2. (2E,6Z,9Z,12Z,15Z,18Z,21Z)-Tetracosaheptaenoyl-CoA => (3R,6Z,9Z,12Z,15Z,18Z,21Z)-3-Hydroxytetracosahexaenoyl-CoA. (3R,6Z,9Z,12Z,15Z,18Z,21Z)-3-Hydroxytetracosahexaenoyl-CoA <=> (2E,6Z,9Z,12Z,15Z,18Z,21Z)-Tetracosaheptaenoyl-CoA + H2O (R07935, EC 4.2.1.119). Catalysed by (3R)-3-hydroxyacyl-CoA dehydrogenase / 3a,7a,12a-trihydroxy-5b-cholest-24-enoyl-CoA hydratase / enoyl-CoA hydratase 2: HSD17B4 (108787696).
3. (3R,6Z,9Z,12Z,15Z,18Z,21Z)-3-Hydroxytetracosahexaenoyl-CoA => (6Z,9Z,12Z,15Z,18Z,21Z)-3-Oxotetracosahexaenoyl-CoA. (3R,6Z,9Z,12Z,15Z,18Z,21Z)-3-Hydroxytetracosahexaenoyl-CoA + NAD+ <=> (6Z,9Z,12Z,15Z,18Z,21Z)-3-Oxotetracosahexaenoyl-CoA + NADH + H+ (R07936, EC 1.1.1.-). Catalysed by (3R)-3-hydroxyacyl-CoA dehydrogenase / 3a,7a,12a-trihydroxy-5b-cholest-24-enoyl-CoA hydratase / enoyl-CoA hydratase 2: HSD17B4.
4. (6Z,9Z,12Z,15Z,18Z,21Z)-3-Oxotetracosahexaenoyl-CoA => (4Z,7Z,10Z,13Z,16Z,19Z)-Docosahexaenoyl-CoA. (4Z,7Z,10Z,13Z,16Z,19Z)-Docosahexaenoyl-CoA + Acetyl-CoA <=> CoA + (6Z,9Z,12Z,15Z,18Z,21Z)-3-Oxotetracosahexaenoyl-CoA (R07937, EC 2.3.1.16, 2.3.1.176). Catalysed by acetyl-CoA acyltransferase 1: ACAA1 (108797614); sterol carrier protein 2: SCP2 (108783818).
5. New starting compound: (6Z,9Z,12Z,15Z,18Z)-Tetracosapentaenoyl-CoA => (2E,6Z,9Z,12Z,15Z,18Z)-Tetracosahexaenoyl-CoA. (6Z,9Z,12Z,15Z,18Z)-Tetracosapentaenoyl-CoA + Oxygen <=> (2E,6Z,9Z,12Z,15Z,18Z)-Tetracosahexaenoyl-CoA + Hydrogen peroxide (R07950, EC 1.3.3.6). Catalysed by acyl-CoA oxidase: ACOX3, ACOX1.
6. (2E,6Z,9Z,12Z,15Z,18Z)-Tetracosahexaenoyl-CoA => (3R,6Z,9Z,12Z,15Z,18Z)-3-Hydroxytetracosapentaenoyl-CoA. (3R,6Z,9Z,12Z,15Z,18Z)-3-Hydroxytetracosapentaenoyl-CoA <=> (2E,6Z,9Z,12Z,15Z,18Z)-Tetracosahexaenoyl-CoA + H2O (R07951, EC 4.2.1.119). Catalysed by (3R)-3-hydroxyacyl-CoA dehydrogenase / 3a,7a,12a-trihydroxy-5b-cholest-24-enoyl-CoA hydratase / enoyl-CoA hydratase 2: HSD17B4.
7. (3R,6Z,9Z,12Z,15Z,18Z)-3-Hydroxytetracosapentaenoyl-CoA => (6Z,9Z,12Z,15Z,18Z)-3-Oxotetracosapentaenoyl-CoA. (3R,6Z,9Z,12Z,15Z,18Z)-3-Hydroxytetracosapentaenoyl-CoA + NAD+ <=> (6Z,9Z,12Z,15Z,18Z)-3-Oxotetracosapentaenoyl-CoA + NADH + H+ (R07952, EC 1.1.1.-). Catalysed by (3R)-3-hydroxyacyl-CoA dehydrogenase / 3a,7a,12a-trihydroxy-5b-cholest-24-enoyl-CoA hydratase / enoyl-CoA hydratase 2: HSD17B4.
8. (6Z,9Z,12Z,15Z,18Z)-3-Oxotetracosapentaenoyl-CoA => (4Z,7Z,10Z,13Z,16Z)-Docosapentaenoyl-CoA. (4Z,7Z,10Z,13Z,16Z)-Docosapentaenoyl-CoA + Acetyl-CoA <=> CoA + (6Z,9Z,12Z,15Z,18Z)-3-Oxotetracosapentaenoyl-CoA (R07953, EC 2.3.1.16, 2.3.1.176). Catalysed by acetyl-CoA acyltransferase 1: ACAA1; sterol carrier protein 2: SCP2.

Further reactions:
* (4Z,7Z,10Z,13Z,16Z,19Z)-Docosahexaenoyl-CoA => (4Z,7Z,10Z,13Z,16Z,19Z)-Docosahexaenoic acid. (4Z,7Z,10Z,13Z,16Z,19Z)-Docosahexaenoyl-CoA + H2O <=> CoA + (4Z,7Z,10Z,13Z,16Z,19Z)-Docosahexaenoic acid (R08180, EC 3.1.2.2). Catalysed by acyl-coenzyme A thioesterase 1/2/4: 108792000.
* Palmitoyl-CoA => Hexadecanoic acid. Palmitoyl-CoA + H2O <=> CoA + Hexadecanoic acid (R01274, EC 3.1.2.2). Catalysed by acyl-coenzyme A thioesterase 1/2/4: 108792000; acyl-coenzyme A thioesterase 7: ACOT7 (108804694).
* Palmitoyl-CoA => 3-Oxostearoyl-CoA + CO2 + CoA. Malonyl-CoA + Palmitoyl-CoA <=> 3-Oxostearoyl-CoA + CoA + CO2 (R07758, EC 2.3.1.199). Catalysed by elongation of very long chain fatty acids protein 6: 108785501, ELOVL6 (108798148).
* 3-Oxostearoyl-CoA + NADPH + H+ => NADP+ + 3-Hydroxyoctadecanoyl-CoA. 3-Oxostearoyl-CoA + NADPH + H+ <=> 3-Hydroxyoctadecanoyl-CoA + NADP+ (R07759, EC 1.1.1.330). Catalysed by 17beta-estradiol 17-dehydrogenase / very-long-chain 3-oxoacyl-CoA reductase: HSD17B12 (108785839), 108794729, 108800692.
* 3-Hydroxyoctadecanoyl-CoA => (2E)-Octadecenoyl-CoA. 3-Hydroxyoctadecanoyl-CoA <=> (2E)-Octadecenoyl-CoA + H2O (R07760, EC 4.2.1.134). Catalysed by very-long-chain (3R)-3-hydroxyacyl-CoA dehydratase: HACD3 (108784091), HACD1 (108793268), HACD4 (108794436), HACD2 (108803722).
* NADPH + H+ + (2E)-Octadecenoyl-CoA => Stearoyl-CoA. (2E)-Octadecenoyl-CoA + NADPH + H+ <=> Stearoyl-CoA + NADP+ (R07761, EC 1.3.1.93). Catalysed by very-long-chain enoyl-CoA reductase: 108789250, TECR (108797751).
* Stearoyl-CoA => Oleoyl-CoA. Stearoyl-CoA + 2 Ferrocytochrome b5 + Oxygen + 2 H+ <=> Oleoyl-CoA + 2 Ferricytochrome b5 + 2 H2O (R02222, EC 1.14.19.1). Catalysed by stearoyl-CoA desaturase (Delta-9 desaturase): 108793946.
* Oleoyl-CoA => (9Z)-Octadecenoic acid. Oleoyl-CoA + H2O <=> CoA + (9Z)-Octadecenoic acid (R08176, EC 3.1.2.2). Catalysed by acyl-coenzyme A thioesterase 1/2/4: 108792000; acyl-coenzyme A thioesterase 7: ACOT7.
* Linoleoyl-CoA => gamma-Linolenoyl-CoA. Linoleoyl-CoA + 2 Ferrocytochrome b5 + Oxygen + 2 H+ <=> gamma-Linolenoyl-CoA + 2 Ferricytochrome b5 + 2 H2O (R03814, EC 1.14.19.3). Catalysed by acyl-CoA 6-desaturase (Delta-6 desaturase): FADS2 (108794176).
* gamma-Linolenoyl-CoA => (6Z,9Z,12Z)-Octadecatrienoic acid. gamma-Linolenoyl-CoA + H2O <=> CoA + (6Z,9Z,12Z)-Octadecatrienoic acid (R08181, EC 3.1.2.2). Catalysed by acyl-coenzyme A thioesterase 1/2/4: 108792000; acyl-coenzyme A thioesterase 7: ACOT7.
* Linoleoyl-CoA => Linoleate. Linoleoyl-CoA + H2O <=> CoA + Linoleate (R08177, EC 3.1.2.2). Catalysed by acyl-coenzyme A thioesterase 1/2/4: 108792000; acyl-coenzyme A thioesterase 7: ACOT7.
* (9Z,12Z,15Z)-Octadecatrienoyl-CoA => (6Z,9Z,12Z,15Z)-Octadecatetraenoyl-CoA. (9Z,12Z,15Z)-Octadecatrienoyl-CoA + 2 Ferrocytochrome b5 + Oxygen + 2 H+ <=> (6Z,9Z,12Z,15Z)-Octadecatetraenoyl-CoA + 2 Ferricytochrome b5 + 2 H2O (R07933, EC 1.14.19.3). Catalysed by acyl-CoA 6-desaturase (Delta-6 desaturase): FADS2.
* (9Z,12Z,15Z)-Octadecatrienoyl-CoA => (9Z,12Z,15Z)-Octadecatrienoic acid. (9Z,12Z,15Z)-Octadecatrienoyl-CoA + H2O <=> CoA + (9Z,12Z,15Z)-Octadecatrienoic acid (R08178, EC 3.1.2.2). Catalysed by acyl-coenzyme A thioesterase 1/2/4: 108792000; acyl-coenzyme A thioesterase 7: ACOT7.
* Oleoyl-CoA => (6Z,9Z)-Octadecadienoyl-CoA. Oleoyl-CoA + 2 Ferrocytochrome b5 + Oxygen + 2 H+ <=> (6Z,9Z)-Octadecadienoyl-CoA + 2 Ferricytochrome b5 + 2 H2O (R12167, EC 1.14.19.3). Catalysed by acyl-CoA 6-desaturase (Delta-6 desaturase): FADS2.
* Stearoyl-CoA => Octadecanoic acid. Stearoyl-CoA + H2O <=> CoA + Octadecanoic acid (R08174, EC 3.1.2.2). Catalysed by acyl-coenzyme A thioesterase 1/2/4: 108792000; acyl-coenzyme A thioesterase 7: ACOT7.
* Eicosanoyl-CoA => Icosanoic acid. Eicosanoyl-CoA + H2O <=> CoA + Icosanoic acid (R08175, EC 3.1.2.2). Catalysed by acyl-coenzyme A thioesterase 1/2/4: 108792000.
* (9Z,12Z,15Z,18Z,21Z)-Tetracosapentaenoyl-CoA => (6Z,9Z,12Z,15Z,18Z,21Z)-Tetracosahexaenoyl-CoA. (9Z,12Z,15Z,18Z,21Z)-Tetracosapentaenoyl-CoA + 2 Ferrocytochrome b5 + Oxygen + 2 H+ <=> (6Z,9Z,12Z,15Z,18Z,21Z)-Tetracosahexaenoyl-CoA + 2 Ferricytochrome b5 + 2 H2O (R11110, EC 1.14.19.3). Catalysed by acyl-CoA 6-desaturase (Delta-6 desaturase): FADS2.
* (9Z,12Z,15Z,18Z)-Tetracosatetraenoyl-CoA => (6Z,9Z,12Z,15Z,18Z)-Tetracosapentaenoyl-CoA. (9Z,12Z,15Z,18Z)-Tetracosatetraenoyl-CoA + 2 Ferrocytochrome b5 + Oxygen + 2 H+ <=> (6Z,9Z,12Z,15Z,18Z)-Tetracosapentaenoyl-CoA + 2 Ferricytochrome b5 + 2 H2O (R11111, EC 1.14.19.3). Catalysed by acyl-CoA 6-desaturase (Delta-6 desaturase): FADS2.
* Icosenoyl-CoA => (8Z,11Z)-Icosadienoyl-CoA. Icosenoyl-CoA + 2 Ferrocytochrome b5 + Oxygen + 2 H+ <=> (8Z,11Z)-Icosadienoyl-CoA + 2 Ferricytochrome b5 + 2 H2O (R12168, EC 1.14.19.3). Catalysed by acyl-CoA 6-desaturase (Delta-6 desaturase): FADS2.
* (8Z,11Z)-Icosadienoyl-CoA => (5Z,8Z,11Z)-Icosatrienoyl-CoA. (8Z,11Z)-Icosadienoyl-CoA + 2 Ferrocytochrome b5 + Oxygen + 2 H+ <=> (5Z,8Z,11Z)-Icosatrienoyl-CoA + 2 Ferricytochrome b5 + 2 H2O (R12169, EC 1.14.19.44). Catalysed by acyl-CoA (8-3)-desaturase (Delta-5 desaturase): FADS1 (108794178).
* (11Z,14Z,17Z)-Icosatrienoyl-CoA => (8Z,11Z,14Z,17Z)-Icosatetraenoyl-CoA. (11Z,14Z,17Z)-Icosatrienoyl-CoA + 2 Ferrocytochrome b5 + Oxygen + 2 H+ <=> (8Z,11Z,14Z,17Z)-Icosatetraenoyl-CoA + 2 Ferricytochrome b5 + 2 H2O (R12170, EC 1.14.19.3). Catalysed by acyl-CoA 6-desaturase (Delta-6 desaturase): FADS2.
* (8Z,11Z,14Z,17Z)-Icosatetraenoyl-CoA => (5Z,8Z,11Z,14Z,17Z)-Icosapentaenoyl-CoA. (8Z,11Z,14Z,17Z)-Icosatetraenoyl-CoA + 2 Ferrocytochrome b5 + Oxygen + 2 H+ <=> (5Z,8Z,11Z,14Z,17Z)-Icosapentaenoyl-CoA + 2 Ferricytochrome b5 + 2 H2O (R11060, EC 1.14.19.44). Catalysed by acyl-CoA (8-3)-desaturase (Delta-5 desaturase): FADS1.
* (5Z,8Z,11Z,14Z,17Z)-Icosapentaenoyl-CoA => (5Z,8Z,11Z,14Z,17Z)-Icosapentaenoic acid. (5Z,8Z,11Z,14Z,17Z)-Icosapentaenoyl-CoA + H2O <=> CoA + (5Z,8Z,11Z,14Z,17Z)-Icosapentaenoic acid (R08179, EC 3.1.2.2). Catalysed by acyl-coenzyme A thioesterase 1/2/4: 108792000.
* (11Z,14Z)-Icosadienoyl-CoA => 8,11,14-Eicosatrienoyl-CoA. (11Z,14Z)-Icosadienoyl-CoA + 2 Ferrocytochrome b5 + Oxygen + 2 H+ <=> 8,11,14-Eicosatrienoyl-CoA + 2 Ferricytochrome b5 + 2 H2O (R12171, EC 1.14.19.3). Catalysed by acyl-CoA 6-desaturase (Delta-6 desaturase): FADS2.
* 8,11,14-Eicosatrienoyl-CoA => Dihomo-gamma-linolenate. 8,11,14-Eicosatrienoyl-CoA + H2O <=> CoA + Dihomo-gamma-linolenate (R08182, EC 3.1.2.2). Catalysed by acyl-coenzyme A thioesterase 1/2/4: 108792000.
* 8,11,14-Eicosatrienoyl-CoA => Arachidonyl-CoA. 8,11,14-Eicosatrienoyl-CoA + 2 Ferrocytochrome b5 + Oxygen + 2 H+ <=> Arachidonyl-CoA + 2 Ferricytochrome b5 + 2 H2O (R11059, EC 1.14.19.44). Catalysed by acyl-CoA (8-3)-desaturase (Delta-5 desaturase): FADS1.
* Arachidonyl-CoA => Arachidonate. Arachidonyl-CoA + H2O <=> CoA + Arachidonate (R08183, EC 3.1.2.2). Catalysed by acyl-coenzyme A thioesterase 1/2/4: 108792000.
* Palmitoyl-CoA => Sapienoyl-CoA. Palmitoyl-CoA + 2 Ferrocytochrome b5 + Oxygen + 2 H+ <=> Sapienoyl-CoA + 2 Ferricytochrome b5 + 2 H2O (R12172, EC 1.14.19.3). Catalysed by acyl-CoA 6-desaturase (Delta-6 desaturase): FADS2.
* Palmitoyl-CoA => Palmitoleoyl-CoA. Palmitoyl-CoA + 2 Ferrocytochrome b5 + Oxygen + 2 H+ <=> Palmitoleoyl-CoA + 2 Ferricytochrome b5 + 2 H2O (R12173, EC 1.14.19.1). Catalysed by stearoyl-CoA desaturase (Delta-9 desaturase): 108793946.

Other genes on the map:
* 108790706: acyl-coenzyme A amino acid N-acyltransferase 1-like [K00659; EC 2.3.1.65, 3.1.2.27, 3.1.2.2]
* ELOVL2 (108788457): elongation of very long chain fatty acids protein 2 [K10205; EC 2.3.1.199]
* ELOVL5 (108788957): elongation of very long chain fatty acids protein 5 [K10244; EC 2.3.1.199]
* ELOVL1 (108791172): elongation of very long chain fatty acids protein 1 [K10247; EC 2.3.1.199]
* ELOVL4 (108798588): elongation of very long chain fatty acids protein 4 [K10249; EC 2.3.1.199]
* 108799010: elongation of very long chain fatty acids protein 4 [K10249; EC 2.3.1.199]
* ELOVL7 (108788207): elongation of very long chain fatty acids protein 7 [K10250; EC 2.3.1.199]

Modules complete in this genome:
* Fatty acid elongation in endoplasmic reticulum (M00415)
* beta-Oxidation, peroxisome, VLCFA (M00861)
